# Cobalamin transport and metabolism - Flavonifractor plautii
KEGG pathway fpla04980
Organism: Flavonifractor plautii (Prokaryotes > Bacteria > Clostridia > Flavonifractor)
Derived from the reference map by orthology, which does not show that the pathway is active here.
Class: Organismal Systems > Digestive system

## Interactions and regulation (reference wiring, genes placed by orthology)
  Key: -> activation, -| inhibition, => induced expression, =| repressed expression, --- binding, -+- dissociation, ..> indirect effect, -/- lost interaction, ... state change.
  Cobamide coenzyme --- A4U99_07515 [MMAA]

## Genes
  A4U99_07515: methylmalonyl Co-A mutase-associated GTPase MeaB [K07588; EC 3.6.5.-]
  A4U99_10410: homocysteine methyltransferase [K00548; EC 2.1.1.13]
